Adenosylcobalamin biosynthesis in Psychrobacter immobilis

Class: Cofactor biosynthesis. Proteins placed by automatic annotation (unreviewed entries).

Sub-pathway: adenosylcobalamin from cob(II)yrinate a,c-diamide
Step 2 of 7: corrinoid adenosyltransferase (EC 2.5.1.17). Genes: C8D84_1216 (A0A2V1ZCX0)
  2 cob(II)yrinate a,c diamide + reduced [electron-transfer flavoprotein] + 2 ATP = 2 adenosylcob(III)yrinate a,c-diamide + 2 triphosphate + oxidized [electron-transfer flavoprotein] + 3 H(+) [RHEA:11528]
  2 cob(II)alamin + reduced [electron-transfer flavoprotein] + 2 ATP = 2 adenosylcob(III)alamin + 2 triphosphate + oxidized [electron-transfer flavoprotein] + 3 H(+) [RHEA:28671]
Step 7 of 7: adenosylcobinamide-GDP ribazoletransferase (EC 2.7.8.26). Genes: cobS (C8D84_10377, A0A2V1ZY61)
  alpha-ribazole + adenosylcob(III)inamide-GDP = adenosylcob(III)alamin + GMP + H(+) [RHEA:16049]
  alpha-ribazole 5'-phosphate + adenosylcob(III)inamide-GDP = adenosylcob(III)alamin 5'-phosphate + GMP + H(+) [RHEA:23560]

Sub-pathway: precorrin-2 from uroporphyrinogen III
Step 1 of 1: uroporphyrinogen-III C-methyltransferase (EC 2.1.1.107); precorrin-2 dehydrogenase (EC 1.3.1.76); sirohydrochlorin ferrochelatase (EC 4.99.1.4). Genes: cysG (C8D84_102116, A0A2V2A576)
  uroporphyrinogen III + 2 S-adenosyl-L-methionine = precorrin-2 + 2 S-adenosyl-L-homocysteine + H(+) [RHEA:32459]
  precorrin-2 + NAD(+) = sirohydrochlorin + NADH + 2 H(+) [RHEA:15613]
  siroheme + 2 H(+) = sirohydrochlorin + Fe(2+) [RHEA:24360]
